Organism: Cuniculiplasma divulgatum. Proteins placed by automatic annotation (unreviewed entries).

Sub-pathway: 5-aminolevulinate from L-glutamyl-tRNA(Glu)
Step 1 of 2: glutamyl-tRNA reductase (EC 1.2.1.70). Genes: hemA (CPM_0753, A0A1R4A6J4)
  (S)-4-amino-5-oxopentanoate + tRNA(Glu) + NADP(+) = L-glutamyl-tRNA(Glu) + NADPH + H(+) [RHEA:12344]
Step 2 of 2: glutamate-1-semialdehyde 2,1-aminomutase (EC 5.4.3.8). Genes: hemL (CPM_1506, A0A1R4A8P1)
  (S)-4-amino-5-oxopentanoate = 5-aminolevulinate [RHEA:14265]

Sub-pathway: coproporphyrinogen-III from 5-aminolevulinate
Step 1 of 4: porphobilinogen synthase (EC 4.2.1.24). Genes: CPM_0401 (A0A1N5T1P8)
  2 5-aminolevulinate = porphobilinogen + 2 H2O + H(+) [RHEA:24064]
Step 3 of 4: uroporphyrinogen-III synthase (EC 4.2.1.75). Genes: CPM_1508 (A0A1N5VTZ9)
  hydroxymethylbilane = uroporphyrinogen III + H2O [RHEA:18965]

Pathway: protoporphyrin-IX biosynthesis (porphyrin-containing compound metabolism) in Cuniculiplasma divulgatum.
